L-isoleucine biosynthesis in Halomonas caseinilytica

Class: Amino-acid biosynthesis. Proteins placed by automatic annotation (unreviewed entries).

Sub-pathway: 2-oxobutanoate from L-threonine
Step 1 of 1: threonine ammonia-lyase (EC 4.3.1.19). Genes: ilvA (SAMN05192556_106103, A0A1M6WBG0)
  L-threonine = 2-oxobutanoate + NH4(+) [RHEA:22108]

Sub-pathway: L-isoleucine from 2-oxobutanoate
Step 1 of 4: acetolactate synthase (EC 2.2.1.6). Genes: SAMN05192556_1116 (A0A1M6ZJZ4), SAMN05192556_1115 (A0A1M6ZJZ7)
  2 pyruvate + H(+) = (2S)-2-acetolactate + CO2 [RHEA:25249]
Step 2 of 4: ketol-acid reductoisomerase (NADP(+)) (EC 1.1.1.86); ketol-acid reductoisomerase [NAD(P)(+)] (EC 1.1.1.383). Genes: ilvC (SAMN05192556_1112, A0A1M6ZJB1)
  (2R)-2,3-dihydroxy-3-methylbutanoate + NADP(+) = (2S)-2-acetolactate + NADPH + H(+) [RHEA:22068]
  (2R,3R)-2,3-dihydroxy-3-methylpentanoate + NADP(+) = (S)-2-ethyl-2-hydroxy-3-oxobutanoate + NADPH + H(+) [RHEA:13493]
Step 3 of 4: dihydroxy-acid dehydratase (EC 4.2.1.9). Genes: ilvD (SAMN05192556_10375, A0A1M6SPQ3)
  (2R)-2,3-dihydroxy-3-methylbutanoate = 3-methyl-2-oxobutanoate + H2O [RHEA:24809]
  (2R,3R)-2,3-dihydroxy-3-methylpentanoate = (S)-3-methyl-2-oxopentanoate + H2O [RHEA:27694]
Step 3 of 4: dihydroxy-acid dehydratase (EC 4.2.1.9). Genes: ilvD (SAMN05192556_10570, A0A1M6V2D9)
  (2R,3R)-2,3-dihydroxy-3-methylpentanoate = (S)-3-methyl-2-oxopentanoate + H2O [RHEA:27694]
  (2R)-2,3-dihydroxy-3-methylbutanoate = 3-methyl-2-oxobutanoate + H2O [RHEA:24809]
Step 4 of 4: branched-chain-amino-acid transaminase (EC 2.6.1.42). Genes: SAMN05192556_105244 (A0A1M6VLX2)
  L-leucine + 2-oxoglutarate = 4-methyl-2-oxopentanoate + L-glutamate [RHEA:18321]
  L-isoleucine + 2-oxoglutarate = (S)-3-methyl-2-oxopentanoate + L-glutamate [RHEA:24801]
  L-valine + 2-oxoglutarate = 3-methyl-2-oxobutanoate + L-glutamate [RHEA:24813]
